Organism: Mycobacterium bourgelatii. Proteins placed by automatic annotation (unreviewed entries).

Member: aconitate hydratase (EC 4.2.1.3); 2-methylisocitrate dehydratase (EC 4.2.1.99). Genes: acn (MBOU_22310, A0A7I9YNF1)
  citrate = D-threo-isocitrate [RHEA:10336]
  (2S,3R)-3-hydroxybutane-1,2,3-tricarboxylate = 2-methyl-cis-aconitate + H2O [RHEA:17941]
Member: 2-methylisocitrate dehydratase (EC 4.2.1.99). Genes: leuC (MBOU_16470, A0A7I9YLN9)
  (2S,3R)-3-hydroxybutane-1,2,3-tricarboxylate = 2-methyl-cis-aconitate + H2O [RHEA:17941]

Pathway: propanoate degradation (organic acid metabolism) in Mycobacterium bourgelatii.
